Transferases: transferring alkyl or aryl groups, other than methyl groups (EC 2.5) in the metabolic network seed_Seed190304_1 of Fusobacterium nucleatum subsp. nucleatum (strain ATCC 25586 / DSM 15643 / BCRC 10681 / CIP 101130 / JCM 8532 / KCTC 2640 / LMG 13131 / VPI 4355)

- porphobilinogen:(4-[2-carboxyethyl]-3-[carboxymethyl]pyrrol-2-yl)methyltransferase (hydrolysing) (rxn00060): 4 porphobilinogen + H2O => hydroxymethylbilane + 4 NH4(+) [cytoplasm]. Genes: peg.1221. EC 2.5.1.61
- Phosphoenolpyruvate:3-phosphoshikimate 5-O-(1-carboxyvinyl)-transferase (rxn02476): 3-phosphoshikimate + phosphoenolpyruvate <=> 5-O-(1-carboxyvinyl)-3-phosphoshikimate + phosphate [cytoplasm]. Genes: peg.1509. EC 2.5.1.19
- O-Succinyl-L-homoserine succinate-lyase (deaminating; 2-oxobutanoate-forming) (rxn00740): O-succinyl-L-homoserine + H2O => 2-oxobutanoate + H(+) + succinate + NH4(+) [cytoplasm]. Genes: peg.240. EC 2.5.1.48
- R05611 (rxn12008): all-trans-heptaprenyl diphosphate + isopentenyl diphosphate => diphosphate + all-trans-octaprenyl diphosphate [cytoplasm]. Genes: peg.1903. EC 2.5.1.-
- R06858 (rxn04673): 1,4-dihydroxy-2-naphthoate + phytyl diphosphate => diphosphate + CO2 + demethylphylloquinone [cytoplasm]. Genes: peg.48. EC 2.5.1.-
- O-Acetyl-L-homoserine succinate-lyase (adding cysteine) (rxn02302): D-cystathionine + H(+) + acetate <=> O-acetyl-L-homoserine + L-cysteine [cytoplasm]. Genes: peg.240. EC 2.5.1.48
- 2-amino-4-hydroxy-6-hydroxymethyl-7,8-dihydropteridine:4-aminobenzoate 2-amino-4-hydroxydihydropteridine-6-methenyltransferase (rxn02200): 4-aminobenzoate + 6-hydroxymethyl-7,8-dihydropterin <=> 7,8-dihydropteroate + H2O [cytoplasm]. Genes: peg.666. EC 2.5.1.15
- geranylgeranyl-diphosphate:isopentenyl-diphosphate transtransferase (rxn05287): (2E,6E,10E)-geranylgeranyl diphosphate + isopentenyl diphosphate => diphosphate + (2E,6E,10E,14E)-geranylfarnesyl diphosphate [cytoplasm]. Genes: peg.950 or peg.1903. EC 2.5.1.81
- R05612 (rxn03891): all-trans-hexaprenyl diphosphate + isopentenyl diphosphate => diphosphate + all-trans-heptaprenyl diphosphate [cytoplasm]. Genes: peg.950 or peg.1903. EC 2.5.1.30
- R05613 (rxn03892): (2E,6E,10E,14E)-geranylfarnesyl diphosphate + isopentenyl diphosphate => diphosphate + all-trans-hexaprenyl diphosphate [cytoplasm]. Genes: peg.950 or peg.1903. EC 2.5.1.-, 2.5.1.33
- R02508 (rxn01816): D-cystathionine + H(+) + succinate <=> L-cysteine + O-succinyl-L-homoserine [cytoplasm]. Genes: peg.240. EC 2.5.1.48
- 2-amino-4-hydroxy-6-hydroxymethyl-7,8-dihydropteridine-diphosphate:4-aminobenzoate 2-amino-4-hydroxydihydropteridine-6-methenyltransferase (rxn02201): 4-aminobenzoate + (7,8-dihydropterin-6-yl)methyl diphosphate => diphosphate + 7,8-dihydropteroate [cytoplasm]. Genes: peg.666. EC 2.5.1.15
- phosphoenolpyruvate:N-acetyl-D-mannosamine C-(1-carboxyvinyl)transferase (phosphate-hydrolysing, 2-carboxy-2-oxoethyl-forming) (rxn01316): N-acetyl-D-mannosamine + phosphoenolpyruvate + H2O => N-acetylneuraminate + phosphate [cytoplasm]. Genes: peg.179. EC 2.5.1.56
- 2-methyl-4-amino-5-hydroxymethylpyrimidine-diphosphate:4-methyl-5-(2-phosphoethyl)-thiazole 2-methyl-4-aminopyridine-5-methenyltransferase (rxn02305): 4-amino-2-methyl-5-(diphosphooxymethyl)pyrimidine + H(+) + 4-methyl-5-(2-phosphooxyethyl)-thiazole <=> diphosphate + thiamine phosphate [cytoplasm]. Genes: peg.253 or peg.247. EC 2.5.1.3
- (2E,6E)-farnesyl-diphosphate:isopentenyl-diphosphate cistransferase (adding 8 isopentenyl units) (rxn04308): (2Z,6E,10E)-geranylgeranyl diphosphate + 7 isopentenyl diphosphate => 7 diphosphate + di-trans,octa-cis-undecaprenyl diphosphate [cytoplasm]. Genes: peg.1902. EC 2.5.1.31
- glycerone phosphate:iminosuccinate alkyltransferase (cyclizing) (rxn02988): Iminoaspartate + dihydroxyacetone phosphate => H(+) + quinolinate + phosphate + 2 H2O [cytoplasm]. Genes: peg.601. EC 2.5.1.72
- ATP:cob(I)alamin Co-beta-adenosyltransferase (rxn08194): adenosylcob(III)alamin + triphosphate <=> Cbl + ATP + H(+) [cytoplasm]. Genes: peg.269 or peg.1879. EC 2.5.1.17
- Phosphoenolpyruvate:UDP-N-acetyl-D-glucosamine 1-carboxyvinyl-transferase (rxn00461): UDP-N-acetyl-alpha-D-glucosamine + phosphoenolpyruvate <=> UDP-N-acetyl-3-O-(1-carboxyvinyl)-alpha-D-glucosamine + phosphate [cytoplasm]. Genes: peg.26. EC 2.5.1.7
- ATP:cob(I)yrinic acid-a,c-diamide Cobeta-adenosyltransferase (rxn03535): ATP + Cob(I)yrinate diamide + H(+) <=> adenosylcob(III)yrinate a,c-diamide + triphosphate [cytoplasm]. Genes: peg.269 or peg.1879. EC 2.5.1.17
- phosphoenolpyruvate:D-arabinose-5-phosphate C-(1-carboxyvinyl)transferase (phosphate-hydrolysing, 2-carboxy-2-oxoethyl-forming) (rxn02331): D-arabinose 5-phosphate + phosphoenolpyruvate + H2O => 3-deoxy-alpha-D-manno-2-octulosonate-8-phosphate + phosphate [cytoplasm]. Genes: peg.1800. EC 2.5.1.55
- trans,trans-Farnesyl-diphosphate:isopentenyl-diphosphate farnesyltranstransferase (rxn01486): (2E,6E)-farnesyl diphosphate + isopentenyl diphosphate => diphosphate + (2E,6E,10E)-geranylgeranyl diphosphate [cytoplasm]. Genes: peg.950 or peg.1903. EC 2.5.1.29
- ATP:L-methionine S-adenosyltransferase (rxn00126): ATP + L-methionine + H2O => diphosphate + S-adenosyl-L-methionine + phosphate [cytoplasm]. Genes: peg.938. EC 2.5.1.6
- ATP:cobinamide Cobeta-adenosyltransferase (rxn05029): adenosylcob(III)inamide + triphosphate <=> ATP + Cobinamide + H(+) [cytoplasm]. Genes: peg.269 or peg.1879. EC 2.5.1.17
- 5-amino-6-(D-ribitylamino)uracil butanedionetransferase (rxn03080): 6,7-dimethyl-8-(1-D-ribityl)lumazine + H(+) + phosphate + 2 H2O <=> 1-deoxy-L-glycero-tetrulose 4-phosphate + 4--1-D-Ribitylamino-5-aminouracil [cytoplasm]. Genes: peg.11. EC 2.5.1.78
- Geranyl-diphosphate:isopentenyl-diphosphate geranyltrans-transferase (rxn01466): (2E)-geranyl diphosphate + isopentenyl diphosphate => diphosphate + (2E,6E)-farnesyl diphosphate [cytoplasm]. Genes: peg.1903. EC 2.5.1.10
- Farnesyl diphosphate:Isopentenyl diphosphate farnesyl cistransferase (rxn03843): (2E,6E)-farnesyl diphosphate + isopentenyl diphosphate => (2Z,6E,10E)-geranylgeranyl diphosphate + diphosphate [cytoplasm]. Genes: peg.1902. EC 2.5.1, 2.5.1.-
- 6,7-Dimethyl-8-(1-D-ribityl)lumazine:6,7-dimethyl-8-(1-D-ribityl)lumazine 2,3-butanediyltransferase (rxn00048): 2 6,7-dimethyl-8-(1-D-ribityl)lumazine + H(+) => 4--1-D-Ribitylamino-5-aminouracil + riboflavin [cytoplasm]. Genes: peg.13. EC 2.5.1.9
- 1,4-dihydroxy-2-naphthoate octaprenyltransferase (rxn08333): all-trans-octaprenyl diphosphate + H(+) + 1,4-dihydroxy-2-naphthoate => diphosphate + CO2 + 2-demethylmenaquinol-8 [cytoplasm]. Genes: peg.48. EC 2.5.1.74
- O3-acetyl-L-serine:hydrogen-sulfide 2-amino-2-carboxyethyltransferase (rxn00649): hydrogen sulfide + O-acetyl-L-serine => acetate + L-cysteine [cytoplasm]. Genes: peg.1631. EC 2.5.1.47
- Phosphoenolpyruvate:D-erythrose-4-phosphate C-(1-carboxyvinyl)transferase (phosphate hydrolysing, 2-carboxy-2-oxoethyl-forming) (rxn01332): D-erythrose 4-phosphate + phosphoenolpyruvate + H2O => 7-phospho-2-dehydro-3-deoxy-D-arabino-heptonate + phosphate [cytoplasm]. Genes: peg.637 and peg.68. EC 2.5.1.54
- GPPSYN-RXN (rxn01213): dimethylallyl diphosphate + isopentenyl diphosphate => (2E)-geranyl diphosphate + diphosphate [cytoplasm]. Genes: peg.1903. EC 2.5.1.10, 2.5.1.1, 2.5.1.29
